Biotin biosynthesis in Puccinia coronata f. sp. avenae

Class: Cofactor biosynthesis. Proteins placed by automatic annotation (unreviewed entries).

Other members. Genes: PCANC_07533 (A0A2N5VSK7)
